Pathway: Salivary secretion - Odocoileus virginianus (white-tailed deer)
KEGG pathway ovr04970
Organism: Odocoileus virginianus (white-tailed deer) (Eukaryotes > Animals > Mammals > Artiodactyla)
Genes are placed on KEGG's reference pathway by orthology. The organism may not use every step.
Class: Organismal Systems > Digestive system

Interactions and regulation (reference wiring, genes placed by orthology):
  Key: -> activation, -| inhibition, => induced expression, =| repressed expression, --- binding, -+- dissociation, ..> indirect effect, -/- lost interaction, ... state change.
  L-Noradrenaline -> ADRB1/ADRB2/ADRB3; ADRA1A/ADRA1B/ADRA1D
  ADRB1/ADRB2/ADRB3 -> GNAS/110145035 [GNAS]
  GNAS/110145035 [GNAS] -> ADCY1 group (ADCY1, ADCY2, ADCY3, ADCY4, ADCY5, ADCY6, ADCY7, ADCY8, ADCY9)
  ADCY1 group -> 3',5'-Cyclic AMP
  3',5'-Cyclic AMP -> PRKACB/PRKACA
  PRKACB/PRKACA ..> VAMP2
  ADRA1A/ADRA1B/ADRA1D -> 110145442 [GNAQ]
  110145442 [GNAQ] -> PLCB2 group (PLCB2, PLCB1, PLCB3, PLCB4)
  PLCB2 group -> Diacylglycerol; D-myo-Inositol 1,4,5-trisphosphate
  Diacylglycerol -> PRKCA/PRKCB/PRKCG
  D-myo-Inositol 1,4,5-trisphosphate -> ITPR1/ITPR2/ITPR3
  Acetylcholine -> CHRM3
  CHRM3 -> 110145442 [GNAQ]
  Calcium cation -> CALML6 group (CALML6, CALM2, CALM3, CALM1, 110150280 [CALM])
  Calcium cation ..> KCNN4; KCNMA1; BEST2; AQP5
  CALML6 group -> NOS1
  NOS1 -> Nitric oxide
  Nitric oxide -> GUCY1A2/GUCY1A1/GUCY1B1
  GUCY1A2/GUCY1A1/GUCY1B1 -> 3',5'-Cyclic GMP
  AQP5 ... AQP5
  CD38/BST1 -> Cyclic ADP-ribose
  Cyclic ADP-ribose -> RYR3

Genes:
  CD38 (110128843): (RefSeq) ADP-ribosyl cyclase\/cyclic ADP-ribose hydrolase 1 isoform X1 [K01242; EC 3.2.2.6, 2.4.99.20]
  FXYD2 (110133023): sodium/potassium-transporting ATPase subunit gamma (FXYD domain-containing ion transport regulator 2) [K01538]
  ATP1A3 (110123316): sodium/potassium-transporting ATPase subunit alpha [K01539; EC 7.2.2.13]
  110132069: sodium/potassium-transporting ATPase subunit alpha [K01539; EC 7.2.2.13]
  ATP1A2 (110132084): sodium/potassium-transporting ATPase subunit alpha [K01539; EC 7.2.2.13]
  ATP1A1 (110136545): sodium/potassium-transporting ATPase subunit alpha [K01539; EC 7.2.2.13]
  ATP1B2 (110121813): (RefSeq) sodium\/potassium-transporting ATPase subunit beta-2 [K01540]
  ATP1B1 (110125233): (RefSeq) sodium\/potassium-transporting ATPase subunit beta-1 [K01540]
  ATP1B3 (110128494): (RefSeq) sodium\/potassium-transporting ATPase subunit beta-3 isoform X1 [K01540]
  CALML6 (110124980): LOW QUALITY PROTEIN: calmodulin-like protein 6 [K02183]
  CALM2 (110134392): calmodulin-2 isoform X3 [K02183]
  CALM3 (110139905): calmodulin-3 [K02183]
  CALM1 (110141780): calmodulin-1 isoform X1 [K02183]
  110150280: calmodulin-1 [K02183]
  PRKCA (110126191): classical protein kinase C alpha type [K02677; EC 2.7.11.13]
  CHRM3 (110140871): muscarinic acetylcholine receptor M3 [K04131]
  ADRA1A (110122279): adrenergic receptor alpha-1A [K04135]
  ADRA1B (110143651): adrenergic receptor alpha-1B [K04136]
  ADRA1D (110127049): adrenergic receptor alpha-1D [K04137]
  ADRB1 (110130442): adrenergic receptor beta-1 [K04141]
  ADRB2 (110143953): adrenergic receptor beta-2 [K04142]
  ADRB3 (110126564): adrenergic receptor beta-3 [K04143]
  PRKACB (110135917): protein kinase A [K04345; EC 2.7.11.11]
  PRKACA (110152813): protein kinase A [K04345; EC 2.7.11.11]
  GNAS (110145034): guanine nucleotide-binding protein G(s) subunit alpha [K04632]
  110145035: guanine nucleotide-binding protein G(s) subunit alpha [K04632]
  110145442: guanine nucleotide-binding protein G(q) subunit alpha [K04634]
  KCNMA1 (110145434): potassium large conductance calcium-activated channel subfamily M alpha member 1 [K04936]
  KCNN4 (110137028): potassium intermediate/small conductance calcium-activated channel subfamily N member 4 [K04945]
  ITPR1 (110151444): inositol 1,4,5-triphosphate receptor type 1 [K04958]
  ITPR2 (110138844): inositol 1,4,5-triphosphate receptor type 2 [K04959]
  ITPR3 (110130147): inositol 1,4,5-triphosphate receptor type 3 [K04960]
  RYR3 (110132753): ryanodine receptor 3 [K04963]
  110135774: transient receptor potential cation channel subfamily V member 6 [K04975]
  SLC9A1 (110147586): solute carrier family 9 (sodium/hydrogen exchanger), member 1 [K05742]
  ATP2B2 (110124201): P-type Ca2+ transporter type 2B [K05850; EC 7.2.2.10]
  ATP2B1 (110130445): P-type Ca2+ transporter type 2B [K05850; EC 7.2.2.10]
  ATP2B3 (110132241): P-type Ca2+ transporter type 2B [K05850; EC 7.2.2.10]
  ATP2B4 (110139703): P-type Ca2+ transporter type 2B [K05850; EC 7.2.2.10]
  PLCB2 (110124038): phosphatidylinositol phospholipase C, beta [K05858; EC 3.1.4.11]
  PLCB1 (110140950): phosphatidylinositol phospholipase C, beta [K05858; EC 3.1.4.11]
  PLCB3 (110143609): phosphatidylinositol phospholipase C, beta [K05858; EC 3.1.4.11]
  PLCB4 (110145719): phosphatidylinositol phospholipase C, beta [K05858; EC 3.1.4.11]
  ADCY1 (110151950): adenylate cyclase 1 [K08041; EC 4.6.1.1]
  ADCY2 (110132453): adenylate cyclase 2 [K08042; EC 4.6.1.1]
  ADCY3 (110122844): adenylate cyclase 3 [K08043; EC 4.6.1.1]
  ADCY4 (110129558): adenylate cyclase 4 [K08044; EC 4.6.1.1]
  ADCY5 (110142129): adenylate cyclase 5 [K08045; EC 4.6.1.1]
  ADCY6 (110133181): adenylate cyclase 6 [K08046; EC 4.6.1.1]
  ADCY7 (110150599): adenylate cyclase 7 [K08047; EC 4.6.1.1]
  ADCY8 (110125904): adenylate cyclase 8 [K08048; EC 4.6.1.1]
  ADCY9 (110151852): adenylate cyclase 9 [K08049; EC 4.6.1.1]
  AQP5 (110147015): aquaporin-5 [K09867]
  SLC12A2 (110137229): solute carrier family 12 (sodium/potassium/chloride transporter), member 2 [K10951]
  GUCY1A2 (110132278): guanylate cyclase soluble subunit alpha [K12318; EC 4.6.1.2]
  GUCY1A1 (110135291): guanylate cyclase soluble subunit alpha [K12318; EC 4.6.1.2]
  GUCY1B1 (110135290): guanylate cyclase soluble subunit beta [K12319; EC 4.6.1.2]
  LPO (110142789): lactoperoxidase [K12550; EC 1.11.1.7]
  NOS1 (110128190): nitric-oxide synthase, brain [K13240; EC 1.14.13.39]
  VAMP2 (110121765): vesicle-associated membrane protein 2 [K13504]
  SLC4A2 (110124482): solute carrier family 4 (anion exchanger), member 2 [K13855]
  BEST2 (110133317): bestrophin-2 [K13879]
  110127803: cystatin-C [K13899]
  MUC5AC (110149592): mucin-5 [K13908]
  MUC5B (110149593): mucin-5 [K13908]
  DMBT1 (110141978): deleted in malignant brain tumors 1 protein [K13912]
  139030855: lysozyme C, kidney isozyme [K13915; EC 3.2.1.17]
  110152261: cathelicidin-1 [K13916]
  BST1 (110128838): (RefSeq) ADP-ribosyl cyclase\/cyclic ADP-ribose hydrolase 2 [K18152; EC 3.2.2.6, 2.4.99.20]
  PRKCB (110128474): classical protein kinase C beta type [K19662; EC 2.7.11.13]
  PRKCG (110145265): classical protein kinase C gamma type [K19663; EC 2.7.11.13]
